Subunit: MRTO4
Organism: Homo sapiens

Predicted complexes listed under this subunit:
RRS1, RPF2, MRTO4 [hu.MAP2]
NOP2, MRTO4, RRP15 [hu.MAP2]
NOP2, MRTO4, NIP7, RRP15 [hu.MAP2]
DEK, FTSJ3, MRTO4, RBM19 [Havugimana2012]
SOD2, ALDH5A1, VAPA, MRTO4 [Havugimana2012]
EIF5A, Q96PK2, VAPA, MRTO4 [Havugimana2012]